Dimethylallyl diphosphate biosynthesis in Mycolicibacterium grossiae

Class: Isoprenoid biosynthesis. Proteins placed by automatic annotation (unreviewed entries).

Sub-pathway: dimethylallyl diphosphate from (2E)-4-hydroxy-3-methylbutenyl diphosphate
Step 1 of 1: 4-hydroxy-3-methylbut-2-enyl diphosphate reductase (EC 1.17.7.4). Genes: ispH (BEL07_03535, A0A1E8Q9X5)
  dimethylallyl diphosphate + 2 oxidized [2Fe-2S]-[ferredoxin] + H2O = (2E)-4-hydroxy-3-methylbut-2-enyl diphosphate + 2 reduced [2Fe-2S]-[ferredoxin] + 2 H(+) [RHEA:24825]
  isopentenyl diphosphate + 2 oxidized [2Fe-2S]-[ferredoxin] + H2O = (2E)-4-hydroxy-3-methylbut-2-enyl diphosphate + 2 reduced [2Fe-2S]-[ferredoxin] + 2 H(+) [RHEA:24488]

Sub-pathway: dimethylallyl diphosphate from isopentenyl diphosphate
Step 1 of 1: isopentenyl-diphosphate Delta-isomerase (EC 5.3.3.2). Genes: idi (BEL07_05905, A0A1E8Q8G3)
  isopentenyl diphosphate = dimethylallyl diphosphate [RHEA:23284]
